Organism: Fragaria vesca
Source: MapMan bin assignment (PLAZA 5.0)

Transcriptional regulator (1):
FvH4_4g35820

Transcriptional key regulator (1):
FvH4_3g41840

Acyl-CoA synthetase (1):
FvH4_4g23640

Fatty acyl-CoA reductase (1):
FvH4_6g21540

Hydroxyalkyl alpha-pyrone synthase (2):
FvH4_2g02110, FvH4_7g09471

Tetraketide alpha-pyrone reductase (2):
FvH4_2g17230 FvH4_4g27430

Medium-chain fatty acid hydroxylase (1):
FvH4_7g16710

Long-chain fatty acid hydroxylase (1):
FvH4_4g31080

MapMan bin: Cell wall organisation > sporopollenin > biosynthesis
Identifier: 21.8.1
Parent bin: Cell wall organisation > sporopollenin
Child terms with annotated genes: Cell wall organisation > sporopollenin > biosynthesis > transcriptional regulator (MS1) (1); Cell wall organisation > sporopollenin > biosynthesis > transcriptional key regulator (MS188) (1); Cell wall organisation > sporopollenin > biosynthesis > acyl-CoA synthetase (ACS5) (1); Cell wall organisation > sporopollenin > biosynthesis > fatty acyl-CoA reductase (MS2) (1); Cell wall organisation > sporopollenin > biosynthesis > hydroxyalkyl alpha-pyrone synthase (2); Cell wall organisation > sporopollenin > biosynthesis > tetraketide alpha-pyrone reductase (TKPR) (2); Cell wall organisation > sporopollenin > biosynthesis > medium-chain fatty acid hydroxylase (DEX2) (1); Cell wall organisation > sporopollenin > biosynthesis > long-chain fatty acid hydroxylase (1)
